Regulon: Carubv10028484m.g targets
Species: Capsella rubella
Database: PlantRegMap
Method: promoter scan with the factor's binding motif, no further support

Genes with the motif in their promoter (634):
Carubv10026531m.g, Carubv10010736m.g, Carubv10002287m.g, Carubv10013147m.g, Carubv10020733m.g, Carubv10015881m.g, Carubv10004146m.g, Carubv10022405m.g, Carubv10004192m.g, Carubv10006325m.g, Carubv10005198m.g, Carubv10002015m.g, Carubv10013642m.g, Carubv10023078m.g, Carubv10016965m.g, Carubv10005956m.g, Carubv10025611m.g, Carubv10015513m.g, Carubv10006442m.g, Carubv10005606m.g, Carubv10021300m.g, Carubv10020326m.g, Carubv10028666m.g, Carubv10023781m.g, Carubv10024149m.g,
Carubv10021736m.g, Carubv10000487m.g, Carubv10015439m.g, Carubv10015407m.g, Carubv10021458m.g, Carubv10011091m.g, Carubv10005084m.g, Carubv10019711m.g, Carubv10010311m.g, Carubv10004213m.g, Carubv10025193m.g, Carubv10013261m.g, Carubv10017351m.g, Carubv10026701m.g, Carubv10021549m.g, Carubv10027139m.g, Carubv10006694m.g, Carubv10023206m.g, Carubv10014584m.g, Carubv10026562m.g, Carubv10016401m.g, Carubv10028327m.g, Carubv10001611m.g, Carubv10009402m.g, Carubv10003655m.g,
Carubv10004861m.g, Carubv10024323m.g, Carubv10022343m.g, Carubv10019635m.g, Carubv10026128m.g, Carubv10018643m.g, Carubv10022056m.g, Carubv10014211m.g, Carubv10002289m.g, Carubv10016011m.g, Carubv10017197m.g, Carubv10019537m.g, Carubv10022118m.g, Carubv10009953m.g, Carubv10012144m.g, Carubv10014090m.g, Carubv10024028m.g, Carubv10020013m.g, Carubv10022264m.g, Carubv10011796m.g, Carubv10025885m.g, Carubv10025114m.g, Carubv10027652m.g, Carubv10022638m.g, Carubv10023917m.g,
Carubv10000396m.g, Carubv10027171m.g, Carubv10009388m.g, Carubv10009591m.g, Carubv10016387m.g, Carubv10014435m.g, Carubv10018478m.g, Carubv10020433m.g, Carubv10022967m.g, Carubv10020456m.g, Carubv10027973m.g, Carubv10017169m.g, Carubv10026235m.g, Carubv10008833m.g, Carubv10022441m.g, Carubv10008483m.g, Carubv10023858m.g, Carubv10015620m.g, Carubv10007063m.g, Carubv10021106m.g, Carubv10003502m.g, Carubv10024578m.g, Carubv10028564m.g, Carubv10000503m.g, Carubv10009662m.g,
Carubv10002347m.g, Carubv10016571m.g, Carubv10014587m.g, Carubv10001629m.g, Carubv10022944m.g, Carubv10011403m.g, Carubv10006533m.g, Carubv10013019m.g, Carubv10020980m.g, Carubv10018175m.g, Carubv10018925m.g, Carubv10016947m.g, Carubv10020915m.g, Carubv10001224m.g, Carubv10019845m.g, Carubv10018972m.g, Carubv10007836m.g, Carubv10013887m.g, Carubv10007008m.g, Carubv10002129m.g, Carubv10004942m.g, Carubv10019201m.g, Carubv10011509m.g, Carubv10005531m.g, Carubv10009123m.g,
Carubv10025573m.g, Carubv10011628m.g, Carubv10025478m.g, Carubv10014752m.g, Carubv10020916m.g, Carubv10027857m.g, Carubv10011058m.g, Carubv10016441m.g, Carubv10020988m.g, Carubv10011336m.g, Carubv10004200m.g, Carubv10008536m.g, Carubv10024629m.g, Carubv10010741m.g, Carubv10012549m.g, Carubv10012424m.g, Carubv10015783m.g, Carubv10011973m.g, Carubv10015242m.g, Carubv10021623m.g, Carubv10003262m.g, Carubv10013784m.g, Carubv10008938m.g, Carubv10011299m.g, Carubv10020374m.g,
Carubv10028678m.g, Carubv10002134m.g, Carubv10014344m.g, Carubv10021940m.g, Carubv10003709m.g, Carubv10028546m.g, Carubv10005164m.g, Carubv10017975m.g, Carubv10028108m.g, Carubv10025849m.g, Carubv10002285m.g, Carubv10023099m.g, Carubv10010306m.g, Carubv10000469m.g, Carubv10009143m.g, Carubv10006736m.g, Carubv10013527m.g, Carubv10025625m.g, Carubv10000344m.g, Carubv10014698m.g, Carubv10003332m.g, Carubv10025336m.g, Carubv10001587m.g, Carubv10027700m.g, Carubv10023955m.g,
Carubv10013010m.g, Carubv10005386m.g, Carubv10013229m.g, Carubv10000545m.g, Carubv10003975m.g, Carubv10013369m.g, Carubv10007833m.g, Carubv10007342m.g, Carubv10001204m.g, Carubv10018409m.g, Carubv10025996m.g, Carubv10016838m.g, Carubv10011147m.g, Carubv10003838m.g, Carubv10026572m.g, Carubv10011587m.g, Carubv10022439m.g, Carubv10025213m.g, Carubv10021805m.g, Carubv10021468m.g, Carubv10004219m.g, Carubv10018259m.g, Carubv10001705m.g, Carubv10000211m.g, Carubv10005555m.g,
Carubv10001809m.g, Carubv10005710m.g, Carubv10007709m.g, Carubv10000128m.g, Carubv10027983m.g, Carubv10023191m.g, Carubv10009355m.g, Carubv10016907m.g, Carubv10017676m.g, Carubv10018071m.g, Carubv10018521m.g, Carubv10027655m.g, Carubv10004458m.g, Carubv10015411m.g, Carubv10027340m.g, Carubv10001741m.g, Carubv10012997m.g, Carubv10006545m.g, Carubv10007728m.g, Carubv10021595m.g, Carubv10023514m.g, Carubv10015060m.g, Carubv10016137m.g, Carubv10024767m.g, Carubv10022603m.g,
Carubv10008074m.g, Carubv10014504m.g, Carubv10002818m.g, Carubv10011988m.g, Carubv10003341m.g, Carubv10026756m.g, Carubv10026980m.g, Carubv10017442m.g, Carubv10003415m.g, Carubv10018867m.g, Carubv10027843m.g, Carubv10008742m.g, Carubv10012996m.g, Carubv10002576m.g, Carubv10002417m.g, Carubv10014939m.g, Carubv10000759m.g, Carubv10022062m.g, Carubv10017271m.g, Carubv10009600m.g, Carubv10014075m.g, Carubv10023393m.g, Carubv10023589m.g, Carubv10024738m.g, Carubv10022759m.g,
Carubv10024452m.g, Carubv10003448m.g, Carubv10018156m.g, Carubv10010814m.g, Carubv10024298m.g, Carubv10003013m.g, Carubv10012666m.g, Carubv10008821m.g, Carubv10018959m.g, Carubv10002672m.g, Carubv10007558m.g, Carubv10001060m.g, Carubv10027606m.g, Carubv10014438m.g, Carubv10001539m.g, Carubv10015335m.g, Carubv10022908m.g, Carubv10017422m.g, Carubv10016333m.g, Carubv10015200m.g, Carubv10028641m.g, Carubv10000854m.g, Carubv10002902m.g, Carubv10008758m.g, Carubv10009423m.g,
Carubv10014142m.g, Carubv10012293m.g, Carubv10020177m.g, Carubv10027347m.g, Carubv10003264m.g, Carubv10013431m.g, Carubv10026310m.g, Carubv10024030m.g, Carubv10008987m.g, Carubv10012100m.g, Carubv10022075m.g, Carubv10005917m.g, Carubv10009210m.g, Carubv10006640m.g, Carubv10002501m.g, Carubv10023326m.g, Carubv10018218m.g, Carubv10000397m.g, Carubv10021700m.g, Carubv10008793m.g, Carubv10026295m.g, Carubv10006308m.g, Carubv10017440m.g, Carubv10024735m.g, Carubv10027708m.g,
Carubv10009570m.g, Carubv10016859m.g, Carubv10001155m.g, Carubv10018081m.g, Carubv10006006m.g, Carubv10004176m.g, Carubv10011585m.g, Carubv10002678m.g, Carubv10003587m.g, Carubv10021442m.g, Carubv10016524m.g, Carubv10017691m.g, Carubv10025853m.g, Carubv10013851m.g, Carubv10007869m.g, Carubv10003337m.g, Carubv10013252m.g, Carubv10019457m.g, Carubv10024860m.g, Carubv10000680m.g, Carubv10022579m.g, Carubv10007794m.g, Carubv10009003m.g, Carubv10017426m.g, Carubv10019700m.g,
Carubv10021697m.g, Carubv10000421m.g, Carubv10020269m.g, Carubv10028166m.g, Carubv10009430m.g, Carubv10006461m.g, Carubv10024084m.g, Carubv10016415m.g, Carubv10002944m.g, Carubv10000538m.g, Carubv10019916m.g, Carubv10014420m.g, Carubv10006845m.g, Carubv10012746m.g, Carubv10011455m.g, Carubv10001836m.g, Carubv10025711m.g, Carubv10000905m.g, Carubv10017396m.g, Carubv10027155m.g, Carubv10008934m.g, Carubv10018969m.g, Carubv10009964m.g, Carubv10024444m.g, Carubv10013449m.g,
Carubv10015275m.g, Carubv10026558m.g, Carubv10006939m.g, Carubv10000256m.g, Carubv10012952m.g, Carubv10019454m.g, Carubv10025733m.g, Carubv10024158m.g, Carubv10016062m.g, Carubv10020086m.g, Carubv10020118m.g, Carubv10001837m.g, Carubv10026086m.g, Carubv10024277m.g, Carubv10022708m.g, Carubv10008444m.g, Carubv10019720m.g, Carubv10028103m.g, Carubv10008283m.g, Carubv10009940m.g, Carubv10020742m.g, Carubv10021996m.g, Carubv10025723m.g, Carubv10020084m.g, Carubv10024328m.g,
Carubv10025781m.g, Carubv10010725m.g, Carubv10008817m.g, Carubv10016566m.g, Carubv10012176m.g, Carubv10012333m.g, Carubv10004063m.g, Carubv10015571m.g, Carubv10012451m.g, Carubv10017215m.g, Carubv10016058m.g, Carubv10015492m.g, Carubv10001227m.g, Carubv10002502m.g, Carubv10019609m.g, Carubv10022946m.g, Carubv10028660m.g, Carubv10009293m.g, Carubv10013044m.g, Carubv10026506m.g, Carubv10000368m.g, Carubv10024614m.g, Carubv10025475m.g, Carubv10003400m.g, Carubv10010116m.g,
Carubv10011760m.g, Carubv10012928m.g, Carubv10012286m.g, Carubv10000547m.g, Carubv10027043m.g, Carubv10014076m.g, Carubv10006979m.g, Carubv10015941m.g, Carubv10005941m.g, Carubv10023844m.g, Carubv10000054m.g, Carubv10014004m.g, Carubv10026538m.g, Carubv10017952m.g, Carubv10014840m.g, Carubv10007292m.g, Carubv10021583m.g, Carubv10027317m.g, Carubv10010336m.g, Carubv10001218m.g, Carubv10000716m.g, Carubv10022181m.g, Carubv10013125m.g, Carubv10020261m.g, Carubv10017893m.g,
Carubv10000735m.g, Carubv10014588m.g, Carubv10024233m.g, Carubv10017479m.g, Carubv10003408m.g, Carubv10026142m.g, Carubv10000522m.g, Carubv10014551m.g, Carubv10013616m.g, Carubv10006400m.g, Carubv10002011m.g, Carubv10014904m.g, Carubv10017352m.g, Carubv10028183m.g, Carubv10025161m.g, Carubv10027754m.g, Carubv10005090m.g, Carubv10001927m.g, Carubv10007407m.g, Carubv10011400m.g, Carubv10018196m.g, Carubv10004804m.g, Carubv10004885m.g, Carubv10025843m.g, Carubv10007702m.g,
Carubv10006488m.g, Carubv10010083m.g, Carubv10007894m.g, Carubv10022217m.g, Carubv10002025m.g, Carubv10022837m.g, Carubv10010575m.g, Carubv10007138m.g, Carubv10017328m.g, Carubv10000878m.g, Carubv10016048m.g, Carubv10022795m.g, Carubv10027412m.g, Carubv10015992m.g, Carubv10013154m.g, Carubv10026431m.g, Carubv10020238m.g, Carubv10026857m.g, Carubv10026836m.g, Carubv10016074m.g, Carubv10027711m.g, Carubv10020081m.g, Carubv10010327m.g, Carubv10018339m.g, Carubv10015076m.g,
Carubv10022683m.g, Carubv10026064m.g, Carubv10022868m.g, Carubv10003022m.g, Carubv10013472m.g, Carubv10005771m.g, Carubv10010357m.g, Carubv10004835m.g, Carubv10024284m.g, Carubv10010258m.g, Carubv10001940m.g, Carubv10028428m.g, Carubv10010729m.g, Carubv10009830m.g, Carubv10023125m.g, Carubv10019345m.g, Carubv10013643m.g, Carubv10024659m.g, Carubv10018931m.g, Carubv10007511m.g, Carubv10007238m.g, Carubv10013986m.g, Carubv10024782m.g, Carubv10025320m.g, Carubv10004648m.g,
Carubv10007085m.g, Carubv10002729m.g, Carubv10016725m.g, Carubv10017540m.g, Carubv10008286m.g, Carubv10015024m.g, Carubv10016435m.g, Carubv10016642m.g, Carubv10001315m.g, Carubv10019231m.g, Carubv10008729m.g, Carubv10026986m.g, Carubv10026037m.g, Carubv10003562m.g, Carubv10026831m.g, Carubv10023597m.g, Carubv10019839m.g, Carubv10005107m.g, Carubv10024953m.g, Carubv10012107m.g, Carubv10009566m.g, Carubv10013166m.g, Carubv10008721m.g, Carubv10015972m.g, Carubv10010982m.g,
Carubv10024274m.g, Carubv10025694m.g, Carubv10025503m.g, Carubv10000414m.g, Carubv10025411m.g, Carubv10027915m.g, Carubv10025774m.g, Carubv10023181m.g, Carubv10007590m.g, Carubv10020634m.g, Carubv10010437m.g, Carubv10008638m.g, Carubv10012365m.g, Carubv10011014m.g, Carubv10007995m.g, Carubv10003392m.g, Carubv10001788m.g, Carubv10006270m.g, Carubv10010846m.g, Carubv10013348m.g, Carubv10020053m.g, Carubv10018821m.g, Carubv10020114m.g, Carubv10018642m.g, Carubv10003461m.g,
Carubv10018287m.g, Carubv10026694m.g, Carubv10005840m.g, Carubv10010452m.g, Carubv10019860m.g, Carubv10000882m.g, Carubv10025681m.g, Carubv10002844m.g, Carubv10024581m.g, Carubv10000530m.g, Carubv10000933m.g, Carubv10001136m.g, Carubv10003303m.g, Carubv10028530m.g, Carubv10019682m.g, Carubv10021651m.g, Carubv10009565m.g, Carubv10014559m.g, Carubv10000235m.g, Carubv10011642m.g, Carubv10013436m.g, Carubv10021036m.g, Carubv10012495m.g, Carubv10022427m.g, Carubv10011755m.g,
Carubv10003816m.g, Carubv10023134m.g, Carubv10008548m.g, Carubv10009871m.g, Carubv10014024m.g, Carubv10006840m.g, Carubv10011306m.g, Carubv10003254m.g, Carubv10024036m.g, Carubv10001681m.g, Carubv10006936m.g, Carubv10027105m.g, Carubv10000046m.g, Carubv10004736m.g, Carubv10022286m.g, Carubv10003765m.g, Carubv10017532m.g, Carubv10028506m.g, Carubv10004462m.g, Carubv10000715m.g, Carubv10006953m.g, Carubv10010507m.g, Carubv10024411m.g, Carubv10023752m.g, Carubv10019762m.g,
Carubv10011122m.g, Carubv10006556m.g, Carubv10003808m.g, Carubv10020463m.g, Carubv10015229m.g, Carubv10010672m.g, Carubv10019760m.g, Carubv10027451m.g, Carubv10017361m.g, Carubv10005663m.g, Carubv10025322m.g, Carubv10008115m.g, Carubv10006940m.g, Carubv10028557m.g, Carubv10027004m.g, Carubv10007634m.g, Carubv10026329m.g, Carubv10017273m.g, Carubv10023391m.g, Carubv10003118m.g, Carubv10008908m.g, Carubv10021065m.g, Carubv10005979m.g, Carubv10011945m.g, Carubv10010811m.g,
Carubv10009614m.g, Carubv10019265m.g, Carubv10024652m.g, Carubv10020755m.g, Carubv10002896m.g, Carubv10005744m.g, Carubv10028645m.g, Carubv10020413m.g, Carubv10010560m.g
